A KEGG organism pathway
Organism: Pseudomonas germanica (Prokaryotes > Bacteria > other Gammaproteobacteria > Pseudomonas)
Derived from the reference map by orthology, which does not show that the pathway is active here.
Only part of this genome's gene assignments is listed here.

## Reaction sequence 1
(1) D-Erythrose 4-phosphate <=> 4-Phospho-D-erythronate. D-Erythrose 4-phosphate + NAD+ + H2O <=> 4-Phospho-D-erythronate + NADH + H+ (R01825, EC 1.2.1.72). Catalysed by D-erythrose 4-phosphate dehydrogenase: epd (J0G10_28700).
(2) 4-Phospho-D-erythronate <=> 2-Oxo-3-hydroxy-4-phosphobutanoate. 4-Phospho-D-erythronate + NAD+ <=> 2-Oxo-3-hydroxy-4-phosphobutanoate + NADH + H+ (R04210, EC 1.1.1.290). Catalysed by erythronate-4-phosphate dehydrogenase: pdxB (J0G10_20890).
(3) 2-Oxo-3-hydroxy-4-phosphobutanoate <=> O-Phospho-4-hydroxy-L-threonine. O-Phospho-4-hydroxy-L-threonine + 2-Oxoglutarate <=> 2-Oxo-3-hydroxy-4-phosphobutanoate + L-Glutamate (R05085, EC 2.6.1.52). Catalysed by phosphoserine aminotransferase: serC (J0G10_21835).
(4) O-Phospho-4-hydroxy-L-threonine => 2-Amino-3-oxo-4-phosphonooxybutyrate. O-Phospho-4-hydroxy-L-threonine + NAD+ <=> 2-Amino-3-oxo-4-phosphonooxybutyrate + NADH + H+ (R05681, EC 1.1.1.262). Catalysed by 4-hydroxythreonine-4-phosphate dehydrogenase: pdxA (J0G10_28040).
(5) 2-Amino-3-oxo-4-phosphonooxybutyrate => 3-Amino-2-oxopropyl phosphate. 2-Amino-3-oxo-4-phosphonooxybutyrate <=> 3-Amino-2-oxopropyl phosphate + CO2 (R07406, EC 1.1.1.262). Catalysed by 4-hydroxythreonine-4-phosphate dehydrogenase: pdxA.
(6) 3-Amino-2-oxopropyl phosphate => Pyridoxine phosphate. 3-Amino-2-oxopropyl phosphate + 1-Deoxy-D-xylulose 5-phosphate <=> Pyridoxine phosphate + Orthophosphate + 2 H2O (R05838, EC 2.6.99.2). Catalysed by pyridoxine 5-phosphate synthase: pdxJ (J0G10_06290).
(7) Pyridoxine phosphate => Pyridoxal phosphate. Pyridoxine phosphate + Oxygen <=> Hydrogen peroxide + Pyridoxal phosphate (R00278, EC 1.4.3.5). Catalysed by pyridoxamine 5'-phosphate oxidase: pdxH (J0G10_07480).

## Further reactions
  Pyridoxal => Pyridoxal phosphate. ATP + Pyridoxal <=> ADP + Pyridoxal phosphate (R00174, EC 2.7.1.35). Catalysed by pyridoxine kinase: pdxY (J0G10_00665).
  Pyridoxine <=> Pyridoxal. Pyridoxine + Oxygen <=> Pyridoxal + Hydrogen peroxide (R01711, EC 1.4.3.5). Catalysed by pyridoxamine 5'-phosphate oxidase: pdxH.
  Pyridoxine => Pyridoxine phosphate. ATP + Pyridoxine <=> ADP + Pyridoxine phosphate (R01909, EC 2.7.1.35). Catalysed by pyridoxine kinase: pdxY.
  Pyridoxamine phosphate => Pyridoxal phosphate. Pyridoxamine phosphate + H2O + Oxygen <=> Pyridoxal phosphate + Ammonia + Hydrogen peroxide (R00277, EC 1.4.3.5). Catalysed by pyridoxamine 5'-phosphate oxidase: pdxH.
  Pyridoxamine <=> Pyridoxal. Pyridoxamine + H2O + Oxygen <=> Pyridoxal + Ammonia + Hydrogen peroxide (R01710, EC 1.4.3.5). Catalysed by pyridoxamine 5'-phosphate oxidase: pdxH.
  Pyridoxamine => Pyridoxamine phosphate. ATP + Pyridoxamine <=> ADP + Pyridoxamine phosphate (R02493, EC 2.7.1.35). Catalysed by pyridoxine kinase: pdxY.

The pathway described above: Vitamin B6 metabolism - Pseudomonas germanica
KEGG pathway pgf00750
Class: Metabolism > Metabolism of cofactors and vitamins

## Modules complete in this genome
  Pyridoxal phosphate biosynthesis, erythrose-4P => pyridoxal-P (M00124)
